Organism: Natronorubrum bangense JCM 10635. Proteins placed by automatic annotation (unreviewed entries).

Sub-pathway: D-ribulose 5-phosphate from D-glucose 6-phosphate (oxidative stage)
Step 1 of 3: glucose-6-phosphate dehydrogenase [NAD(P)(+)] (EC 1.1.1.363). Genes: C494_04431 (L9WPG9)
  D-glucose 6-phosphate + NAD(+) = 6-phospho-D-glucono-1,5-lactone + NADH + H(+) [RHEA:38215]

Not placed at a step:
Member: phosphogluconate dehydrogenase (NAD(+)-dependent, decarboxylating) (EC 1.1.1.343). Genes: C494_09975 (L9WJV0)
  6-phospho-D-gluconate + NAD(+) = D-ribulose 5-phosphate + CO2 + NADH [RHEA:33023]

Pathway: pentose phosphate pathway (carbohydrate degradation) in Natronorubrum bangense JCM 10635.
